N(7)-methylguanine-tRNA biosynthesis in Chloroflexus islandicus

Class: tRNA modification. Proteins placed by automatic annotation (unreviewed entries).

Member: tRNA (guanine(46)-N(7))-methyltransferase (EC 2.1.1.33). Genes: trmB (A6A03_05770, A0A178LRG1)
  guanosine(46) in tRNA + S-adenosyl-L-methionine = N(7)-methylguanosine(46) in tRNA + S-adenosyl-L-homocysteine [RHEA:42708]
